Pathway: Sulfur metabolism - Neomoorella thermoacetica DSM 2955
KEGG pathway mthz00920
Organism: Neomoorella thermoacetica DSM 2955 (Prokaryotes > Bacteria > Clostridia > Neomoorella)
The steps and any description are KEGG's general ones. This genome's genes are matched to them by orthology.
Class: Metabolism > Energy metabolism

Cysteine biosynthesis, serine => cysteine (module M00021, complete in this genome)
Step 1: L-Serine => O-Acetyl-L-serine. L-Serine + Acetyl-CoA <=> O-Acetyl-L-serine + CoA (R00586, EC 2.3.1.30). Catalysed by serine O-acetyltransferase: cysE (MOTHA_c26420).
Step 2: O-Acetyl-L-serine + Hydrogen sulfide => L-Cysteine. O-Acetyl-L-serine + Hydrogen sulfide <=> L-Cysteine + Acetate (R00897, EC 2.5.1.47). Catalysed by cysteine synthase: cysK1 (MOTHA_c17960), cysK2 (MOTHA_c20900).

Dissimilatory sulfate reduction, sulfate => H2S (module M00596, partly present)
Step 1: Sulfate <=> Adenylyl sulfate. Reaction R00529. No gene is listed for this step.
Step 2: Adenylyl sulfate <=> Sulfite. Reaction R08553. No gene is listed for this step.
Step 3: Sulfite <=> Protein-trisulfide. Protein-trisulfide + NAD+ + 3 H2O <=> Protein dithiol + Sulfite + NADH + H+ (R00861, EC 1.8.1.22). Catalysed by dissimilatory sulfite reductase alpha subunit: dsvA1 (MOTHA_c16830), dsvA2 (MOTHA_c17190); dissimilatory sulfite reductase beta subunit: dsvB1 (MOTHA_c16820), dsvB2 (MOTHA_c17180).
Step 4: Protein-trisulfide <=> Hydrogen sulfide. Hydrogen sulfide + Protein dithiol + 2 p-Benzoquinone <=> Protein-trisulfide + 2 Hydroquinone (R13227, EC 1.8.5.10). Catalysed by [DsrC]-trisulfide reductase subunit M: MOTHA_c16840; [DsrC]-trisulfide reductase subunit K: MOTHA_c16880; [DsrC]-trisulfide reductase subunit J: MOTHA_c16870; [DsrC]-trisulfide reductase subunit O: ttrB1 (MOTHA_c16860); [DsrC]-trisulfide reductase subunit P: MOTHA_c16850.

Further reactions
- Sulfite <=> Hydrogen sulfide. Hydrogen sulfide + 3 NADP+ + 3 H2O <=> Sulfite + 3 NADPH + 3 H+ (R00858, EC 1.8.1.2). Catalysed by anaerobic sulfite reductase subunit C: asrC1 (MOTHA_c12260); anaerobic sulfite reductase subunit A: asrA2 (MOTHA_c12280); anaerobic sulfite reductase subunit B: asrB2 (MOTHA_c12270).
- Thiosulfate => Tetrathionate. 2 Thiosulfate + Decylubiquinone <=> Tetrathionate + Decylubiquinol (R07177, EC 1.8.5.2). Catalysed by thiosulfate dehydrogenase (quinone) large subunit: MOTHA_c00230.
- 3'-Phosphoadenylyl sulfate => Adenylyl sulfate. 3'-Phosphoadenylyl sulfate + H2O <=> Adenylyl sulfate + Orthophosphate (R00508, EC 3.1.3.7). Catalysed by bifunctional oligoribonuclease and PAP phosphatase NrnA: nrnA (MOTHA_c11000).
- Sulfite <=> Hydrogen sulfide. Sulfite + 3 NADH + 3 H+ <=> Hydrogen sulfide + 3 NAD+ + 3 H2O (R10146). Catalysed by anaerobic sulfite reductase subunit C: asrC1; anaerobic sulfite reductase subunit A: asrA2; anaerobic sulfite reductase subunit B: asrB2.
- O-Succinyl-L-homoserine + Hydrogen sulfide => Succinate + L-Homocysteine. O-Succinyl-L-homoserine + Hydrogen sulfide <=> L-Homocysteine + Succinate (R01288, EC 2.5.1.48). Catalysed by cystathionine gamma-synthase: mccB (MOTHA_c21090).
- Dimethyl sulfoxide => Dimethyl sulfide. Dimethyl sulfide + Menaquinone + H2O <=> Dimethyl sulfoxide + Menaquinol (R09501, EC 1.8.5.3). Catalysed by dimethyl sulfoxide reductase iron-sulfur subunit: ttrB2 (MOTHA_c20230); dimethyl sulfoxide reductase membrane subunit: MOTHA_c20220; anaerobic dimethyl sulfoxide reductase subunit A: pcrA2 (MOTHA_c20240).
- Thiosulfate <=> Hydrogen sulfide + Sulfite. Thiosulfate + Menaquinol <=> Sulfite + Hydrogen sulfide + Menaquinone (R10149, EC 1.8.5.5). Catalysed by thiosulfate reductase / polysulfide reductase chain A: psrA (MOTHA_c04750).
- L-Homoserine => O-Succinyl-L-homoserine. Succinyl-CoA + L-Homoserine <=> CoA + O-Succinyl-L-homoserine (R01777, EC 2.3.1.46). Catalysed by homoserine O-acetyltransferase/O-succinyltransferase: metX (MOTHA_c13780).
- Trithionate + HO- + NAD+ + 2 H2O <=> 3 HSO3- + NADH + H+ (R00295, EC 1.8.1.22). Catalysed by dissimilatory sulfite reductase alpha subunit: dsvA1, dsvA2; dissimilatory sulfite reductase beta subunit: dsvB1, dsvB2.

Other genes on the map
- ssuA4 (MOTHA_c21010): putative aliphatic sulfonates-binding protein precursor [K15553]
- ssuC3 (MOTHA_c21020): putative aliphatic sulfonates transport permease protein SsuC [K15554]
- ssuB3 (MOTHA_c20990): aliphatic sulfonates import ATP-binding protein SsuB [K15555; EC 7.6.2.14]

Modules complete in this genome
- Cysteine biosynthesis, serine => cysteine (M00021)
